Organism: Atribacter laminatus. Proteins placed by automatic annotation (unreviewed entries).

Sub-pathway: S-adenosyl-L-methionine from L-methionine
Step 1 of 1: methionine adenosyltransferase (EC 2.5.1.6). Genes: metK (RT761_02718, A0A7T1AP38)
  L-methionine + ATP + H2O = S-adenosyl-L-methionine + phosphate + diphosphate [RHEA:21080]

Pathway: S-adenosyl-L-methionine biosynthesis (amino-acid biosynthesis) in Atribacter laminatus.
